Organism: Lachnellula hyalina. Proteins placed by automatic annotation (unreviewed entries).

Member: very-long-chain (3R)-3-hydroxyacyl-CoA dehydratase (EC 4.2.1.134). Genes: LHYA1_G001799 (A0A8H8U335)
  a very-long-chain (3R)-3-hydroxyacyl-CoA = a very-long-chain (2E)-enoyl-CoA + H2O [RHEA:45812]
Member: very-long-chain 3-oxoacyl-CoA reductase (EC 1.1.1.330). Genes: LHYA1_G004385 (A0A8H8R3G6)
  a very-long-chain (3R)-3-hydroxyacyl-CoA + NADP(+) = a very-long-chain 3-oxoacyl-CoA + NADPH + H(+) [RHEA:48680]

Pathway: fatty acid biosynthesis (lipid metabolism) in Lachnellula hyalina.
